# RNA processing > organelle machinery > pre-mRNA splicing > mitochondrial RNA splicing > group-II intron splicing > splicing factor (mCSF)

Organism: Musa acuminata
Source: MapMan bin assignment (PLAZA 5.0)

Genes assigned to this bin (2):
- Ma09_g30810
- Ma03_g20820

Identifier: 16.11.4.2.1.8
Parent bin: RNA processing > organelle machinery > pre-mRNA splicing > mitochondrial RNA splicing > group-II intron splicing
